Porphyrin metabolism - Thermosipho melanesiensis
KEGG pathway tme00860
Organism: Thermosipho melanesiensis (Prokaryotes > Bacteria > Thermotogota > Thermosipho)
Derived from the reference map by orthology, which does not show that the pathway is active here.
Class: Metabolism > Metabolism of cofactors and vitamins

Porphyrins are a group of chemical compounds with the backbone ring structure consisting of four linked pyrrole units. Metal complexes of porphyrins, as well as those of corrinoids with the one-carbon shorter ring structure, play important biological roles. They include iron-containing heme, magnesium-containing chlorophyll, nickel-containing coenzyme F430 and cobalt-containing cobamide (such as vitamin B12 coenzyme) as shown in this map.

Cobalamin biosynthesis, anaerobic, uroporphyrinogen III => sirohydrochlorin => cobyrinate a,c-diamide (module M00924, partly present)
(1) Uroporphyrinogen III => Precorrin 2. 2 S-Adenosyl-L-methionine + Uroporphyrinogen III <=> 2 S-Adenosyl-L-homocysteine + Precorrin 2 (R03194, EC 2.1.1.107). Catalysed by uroporphyrinogen III methyltransferase / synthase: Tmel_0708.
(2) Precorrin 2 => Sirohydrochlorin. Precorrin 2 + NAD+ <=> Sirohydrochlorin + NADH + H+ (R03947, EC 1.3.1.76). Catalysed by precorrin-2 dehydrogenase: Tmel_0710.
(3) Sirohydrochlorin => Cobalt-sirohydrochlorin. Sirohydrochlorin + Cobalt ion <=> Cobalt-sirohydrochlorin + 2 H+ (R05807, EC 4.99.1.3). Catalysed by sirohydrochlorin cobaltochelatase: Tmel_0696.
(4) Cobalt-sirohydrochlorin => Cobalt-factor III. Cobalt-sirohydrochlorin + S-Adenosyl-L-methionine <=> Cobalt-factor III + S-Adenosyl-L-homocysteine (R05808, EC 2.1.1.151). Catalysed by precorrin-2/cobalt-factor-2 C20-methyltransferase: Tmel_0701.
(5) Cobalt-factor III => Cobalt-precorrin 4. S-Adenosyl-L-methionine + Cobalt-factor III + Reduced acceptor <=> S-Adenosyl-L-homocysteine + Cobalt-precorrin 4 + Acceptor (R11580, EC 2.1.1.272). Catalysed by precorrin-3B C17-methyltransferase / cobalt-factor III methyltransferase: Tmel_0704.
(6) Cobalt-precorrin 4 => Cobalt-precorrin 5A. Cobalt-precorrin 4 + S-Adenosyl-L-methionine <=> Cobalt-precorrin 5A + S-Adenosyl-L-homocysteine (R05810, EC 2.1.1.271). Catalysed by precorrin-4/cobalt-precorrin-4 C11-methyltransferase: Tmel_0702.
(7) Cobalt-precorrin 5A => Cobalt-precorrin 5B. Cobalt-precorrin 5A + H2O <=> Cobalt-precorrin 5B + Acetaldehyde (R07772, EC 3.7.1.12). Catalysed by cobalt-precorrin 5A hydrolase: Tmel_0703.
(8) Cobalt-precorrin 5B => Cobalt-precorrin 6. Cobalt-precorrin 5B + S-Adenosyl-L-methionine <=> Cobalt-precorrin 6 + S-Adenosyl-L-homocysteine (R07773, EC 2.1.1.195). Catalysed by cobalt-precorrin-5B (C1)-methyltransferase: Tmel_0698.
(9) Cobalt-precorrin 6 => Cobalt-dihydro-precorrin 6. Cobalt-precorrin 6 + NADH + H+ <=> Cobalt-dihydro-precorrin 6 + NAD+ (R05812, EC 1.3.1.106). Catalysed by precorrin-6A/cobalt-precorrin-6A reductase: Tmel_0705.
(10) Cobalt-dihydro-precorrin 6 => Cobalt-precorrin 7. Cobalt-dihydro-precorrin 6 + S-Adenosyl-L-methionine <=> Cobalt-precorrin 7 + S-Adenosyl-L-homocysteine + CO2 (R07774, EC 2.1.1.196). Catalysed by cobalt-precorrin-6B (C15)-methyltransferase: Tmel_0700.
(11) Cobalt-precorrin 7 => Cobalt-precorrin 8. Cobalt-precorrin 7 + S-Adenosyl-L-methionine <=> Cobalt-precorrin 8 + S-Adenosyl-L-homocysteine (R07775, EC 2.1.1.289). Catalysed by cobalt-precorrin-7 (C5)-methyltransferase: Tmel_0699.
(12) Cobalt-precorrin 8 <=> Cobyrinate (R05814, EC 5.4.99.60). Catalysed by precorrin-8X/cobalt-precorrin-8 methylmutase: Tmel_0697.
(13) Cobyrinate => Cob(II)yrinate a,c diamide. Reaction R05815. No gene is listed for this step.

Cobalamin biosynthesis, cobyrinate a,c-diamide => cobalamin (module M00122, partly present)
(1) Cob(II)yrinate a,c diamide => Adenosyl cobyrinate a,c diamide. 2 ATP + 2 Cob(II)yrinate a,c diamide + [Reduced NADPH---hemoprotein reductase] <=> 2 Triphosphate + 2 Adenosyl cobyrinate a,c diamide + [Oxidized NADPH---hemoprotein reductase] (R12184, EC 2.5.1.17). Catalysed by cob(I)alamin adenosyltransferase: Tmel_1778; cob(I)alamin adenosyltransferase: Tmel_0861.
(2) Adenosyl cobyrinate a,c diamide => Adenosyl cobyrinate hexaamide. Adenosyl cobyrinate a,c diamide + 4 L-Glutamine + 4 ATP + 4 H2O <=> Adenosyl cobyrinate hexaamide + 4 L-Glutamate + 4 Orthophosphate + 4 ADP (R05225, EC 6.3.5.10). Catalysed by adenosylcobyric acid synthase: Tmel_0858.
(3) Adenosyl cobyrinate hexaamide => Adenosyl cobinamide. ATP + Adenosyl cobyrinate hexaamide + (R)-1-Aminopropan-2-ol <=> ADP + Orthophosphate + Adenosyl cobinamide (R07302, EC 6.3.1.10). Catalysed by adenosylcobinamide-phosphate synthase: Tmel_0859.
(4) Adenosyl cobinamide => Adenosyl cobinamide phosphate. Adenosyl cobinamide + ATP <=> Adenosyl cobinamide phosphate + ADP (R05221, EC 2.7.1.156). Catalysed by adenosylcobinamide kinase / adenosylcobinamide-phosphate guanylyltransferase: Tmel_0855. Alternatively: Adenosyl cobinamide + GTP <=> Adenosyl cobinamide phosphate + GDP (R06558, EC 2.7.1.156). Catalysed by adenosylcobinamide kinase / adenosylcobinamide-phosphate guanylyltransferase: Tmel_0855.
Alternative to steps 3-4: Adenosyl cobyrinate hexaamide => Adenosyl cobinamide phosphate. Adenosyl cobyrinate hexaamide + D-1-Aminopropan-2-ol O-phosphate + ATP <=> Adenosyl cobinamide phosphate + ADP + Orthophosphate (R06529, EC 6.3.1.10). Catalysed by adenosylcobinamide-phosphate synthase: Tmel_0859.
(5) Adenosyl cobinamide phosphate => Adenosine-GDP-cobinamide. Adenosyl cobinamide phosphate + GTP <=> Adenosine-GDP-cobinamide + Diphosphate (R05222, EC 2.7.7.62). Catalysed by adenosylcobinamide kinase / adenosylcobinamide-phosphate guanylyltransferase: Tmel_0855.
(6) New starting compound: Dimethylbenzimidazole => N1-(5-Phospho-alpha-D-ribosyl)-5,6-dimethylbenzimidazole. Nicotinate D-ribonucleotide + Dimethylbenzimidazole <=> Nicotinate + N1-(5-Phospho-alpha-D-ribosyl)-5,6-dimethylbenzimidazole + H+ (R04148, EC 2.4.2.21). Catalysed by nicotinate-nucleotide--dimethylbenzimidazole phosphoribosyltransferase: Tmel_0695, Tmel_0854.
(7) N1-(5-Phospho-alpha-D-ribosyl)-5,6-dimethylbenzimidazole => alpha-Ribazole. Reaction R04594. No gene is listed for this step.
(8) Adenosine-GDP-cobinamide + alpha-Ribazole => Cobamide coenzyme. Cobamide coenzyme + GMP <=> Adenosine-GDP-cobinamide + alpha-Ribazole (R05223, EC 2.7.8.26). Catalysed by adenosylcobinamide-GDP ribazoletransferase: Tmel_0857.

Siroheme biosynthesis, glutamyl-tRNA => siroheme (module M00846, partly present)
(1) L-Glutamyl-tRNA(Glu) => (S)-4-Amino-5-oxopentanoate. L-Glutamyl-tRNA(Glu) + NADPH + H+ <=> (S)-4-Amino-5-oxopentanoate + tRNA(Glu) + NADP+ (R04109, EC 1.2.1.70). Catalysed by glutamyl-tRNA reductase: Tmel_0706.
(2) (S)-4-Amino-5-oxopentanoate => 5-Aminolevulinate. 5-Aminolevulinate <=> (S)-4-Amino-5-oxopentanoate (R02272, EC 5.4.3.8). Catalysed by glutamate-1-semialdehyde 2,1-aminomutase: Tmel_0711.
(3) 5-Aminolevulinate => Porphobilinogen. 2 5-Aminolevulinate <=> Porphobilinogen + 2 H2O (R00036, EC 4.2.1.24). Catalysed by porphobilinogen synthase: Tmel_0709.
(4) Porphobilinogen => Hydroxymethylbilane. 4 Porphobilinogen + H2O <=> Hydroxymethylbilane + 4 Ammonia (R00084, EC 2.5.1.61). Catalysed by hydroxymethylbilane synthase: Tmel_0707.
(5) Hydroxymethylbilane => Uroporphyrinogen III. Hydroxymethylbilane <=> Uroporphyrinogen III + H2O (R03165, EC 4.2.1.75). Catalysed by uroporphyrinogen III methyltransferase / synthase: Tmel_0708.
(6) Uroporphyrinogen III => Precorrin 2. Reaction R03194 (Tmel_0708), as in step 1 of module M00924.
(7) Precorrin 2 => Sirohydrochlorin. Reaction R03947 (Tmel_0710), as in step 2 of module M00924.
(8) Sirohydrochlorin => Siroheme. Reaction R02864. No gene is listed for this step.

Cobalamin biosynthesis, aerobic, uroporphyrinogen III => precorrin 2 => cobyrinate a,c-diamide (module M00925, partly present)
(1) Uroporphyrinogen III => Precorrin 2. Reaction R03194 (Tmel_0708), as in step 1 of module M00924.
(2) Precorrin 2 => Precorrin 3A. S-Adenosyl-L-methionine + Precorrin 2 <=> S-Adenosyl-L-homocysteine + Precorrin 3A + H+ (R03948, EC 2.1.1.130). Catalysed by precorrin-2/cobalt-factor-2 C20-methyltransferase: Tmel_0701.
(3) Precorrin 3A => Precorrin 3B. Reaction R05217. No gene is listed for this step.
(4) Precorrin 3B => Precorrin 4. S-Adenosyl-L-methionine + Precorrin 3B <=> S-Adenosyl-L-homocysteine + Precorrin 4 (R05180, EC 2.1.1.131). Catalysed by precorrin-3B C17-methyltransferase / cobalt-factor III methyltransferase: Tmel_0704.
(5) Precorrin 4 => Precorrin 5. S-Adenosyl-L-methionine + Precorrin 4 <=> S-Adenosyl-L-homocysteine + Precorrin 5 (R05181, EC 2.1.1.133). Catalysed by precorrin-4/cobalt-precorrin-4 C11-methyltransferase: Tmel_0702.
(6) Precorrin 5 => Precorrin 6X. Reaction R05219. No gene is listed for this step.
(7) Precorrin 6X => Precorrin 6Y. Precorrin 6Y + NADP+ <=> Precorrin 6X + NADPH + H+ (R05150, EC 1.3.1.54). Catalysed by precorrin-6A/cobalt-precorrin-6A reductase: Tmel_0705.
(8) Precorrin 6Y => Precorrin 8X. Reaction R05149. No gene is listed for this step.
(9) Precorrin 8X <=> Hydrogenobyrinate (R05177, EC 5.4.99.61). Catalysed by precorrin-8X/cobalt-precorrin-8 methylmutase: Tmel_0697.
(10) Hydrogenobyrinate => Hydrogenobyrinate a,c diamide. Reaction R05224. No gene is listed for this step.
(11) Hydrogenobyrinate a,c diamide => Cob(II)yrinate a,c diamide. Reaction R05227. No gene is listed for this step.

Further reactions
Cob(I)yrinate a,c diamide => Adenosyl cobyrinate a,c diamide. Cob(I)yrinate a,c diamide + ATP <=> Adenosyl cobyrinate a,c diamide + Triphosphate (R05220, EC 2.5.1.17). Catalysed by cob(I)alamin adenosyltransferase: Tmel_1778; cob(I)alamin adenosyltransferase: Tmel_0861.
Cob(I)alamin => Cobamide coenzyme. ATP + Cob(I)alamin <=> Triphosphate + Cobamide coenzyme (R01492, EC 2.5.1.17). Catalysed by cob(I)alamin adenosyltransferase: Tmel_1778; cob(I)alamin adenosyltransferase: Tmel_0861.
Cobinamide => Adenosyl cobinamide. ATP + Cobinamide <=> Triphosphate + Adenosyl cobinamide (R07268, EC 2.5.1.17). Catalysed by cob(I)alamin adenosyltransferase: Tmel_1778; cob(I)alamin adenosyltransferase: Tmel_0861.

Compounds on the reference map, across all species
L-Glutamate; Heme; Glycine; L-Threonine; Cobamide coenzyme; 5-Aminolevulinate; Bilirubin; Biliverdin; Cytochrome c; Cob(II)alamin; Siroheme; Cob(I)alamin; Porphobilinogen; Aquacob(III)alamin; Hydroxymethylbilane; Uroporphyrinogen III; Protoporphyrinogen IX; Hemoglobin; Chlorophyllide; Protoporphyrin; Precorrin 2; Uroporphyrin III; 4,5-Dioxopentanoate; Cyanocobalamin; Protochlorophyllide; L-Glutamyl-tRNA(Glu); Transferrin[Fe(II)]2; Dimethylbenzimidazole; Transferrin[Fe(III)]2; (R)-1-Aminopropan-2-ol; Coproporphyrinogen III; Aminoimidazole ribotide; Magnesium protoporphyrin; (S)-4-Amino-5-oxopentanoate; D-1-Aminopropan-2-ol O-phosphate; Magnesium protoporphyrin monomethyl ester; N1-(5-Phospho-alpha-D-ribosyl)-5,6-dimethylbenzimidazole; Chlorophyll a; Chlorophyll b; Uroporphyrinogen I; Uroporphyrin I; Coproporphyrinogen I; Coproporphyrin I; Coproporphyrin III; Precorrin 3A; Cobyrinate; Cobinamide; alpha-Ribazole; Coenzyme F430; Sirohydrochlorin; Apoferritin; Apotransferrin; Oxyhemoglobin; Myoglobin; Cytochrome a; Catalase; Peroxidase; (3Z)-Phycocyanobilin; Bilirubin beta-diglucuronide; L-Urobilinogen; I-Urobilinogen; D-Urobilinogen; L-Urobilin; Urobilin; D-Urobilin; Pheophytin a; Bacteriopheophytin; (3Z)-Phycoerythrobilin; (3Z)-Phytochromobilin; Precorrin 6Y; Precorrin 6X; Hydrogenobyrinate; Precorrin 3B; Precorrin 4; Precorrin 8X; Precorrin 5; Hydrogenobyrinate a,c diamide; Cob(II)yrinate a,c diamide; Cob(I)yrinate a,c diamide; Adenosyl cobyrinate a,c diamide; Adenosyl cobyrinate hexaamide; Adenosyl cobinamide; Adenosyl cobinamide phosphate; Adenosine-GDP-cobinamide; Bacteriochlorophyll a; Bacteriochlorophyll b; Cobalt-sirohydrochlorin; Cobalt-precorrin 4; Cobalt-precorrin 6; Cobalt-dihydro-precorrin 6; Cobalt-precorrin 8; 15,16-Dihydrobiliverdin; 13(1)-Hydroxy-magnesium-protoporphyrin IX 13-monomethyl ester; 13(1)-Oxo-magnesium-protoporphyrin IX 13-monomethyl ester; Divinylprotochlorophyllide; Divinyl chlorophyllide a; Divinylchlorophyll a; Zn-Bacteriochlorophyll a; L-Threonine O-3-phosphate; Fe2+; Fe3+; Heme A; Heme O; Cobalt-precorrin 5A; Cobalt-precorrin 5B; Cobalt-precorrin 7; 7(1)-Hydroxychlorophyllide a; Chlorophyllide b; Cobalt-factor III; Pheophorbide a; Red chlorophyll catabolite; Pyropheophorbide a; Primary fluorescent chlorophyll catabolite; 7(1)-Hydroxychlorophyll a; 3-Vinylbacteriochlorophyllide a; 3-Hydroxyethylbacteriochlorophyllide a; 3-Hydroxyethylchlorophyllide a; Bacteriochlorophyllide a; Bacteriochlorophyllide b; 8-Ethyl-12-methyl-3-vinylbacteriochlorophyllide d; Bacteriochlorophyllide d; Bacteriochlorophyllide c; Bacteriochlorophyll d; Bacteriochlorophyll c; Ferritin; 5-Oxo-delta-bilirubin; Geranylgeranyl bacteriochlorophyllide a; Fe-coproporphyrin III; 8,12-Diethyl-3-vinylbacteriochlorophyllide d; 12-Ethyl-8-propyl-3-vinylbacteriochlorophyllide d; 12-Ethyl-8-isobutyl-3-vinylbacteriochlorophyllide d; 8-Ethyl-12-methylbacteriochlorophyllide d; 8,12-Diethylbacteriochlorophyllide d; 12-Ethyl-8-propylbacteriochlorophyllide d; 12-Ethyl-8-isobutylbacteriochlorophyllide d; Geranylgeranyl bacteriochlorophyllide b; Nickel-sirohydrochlorin; Nickel-sirohydrochlorin a,c-diamide; 15,17(3)-Seco-F430-17(3)-acid; Bacteriochlorophyllide e; Biliverdin-IX-delta; Biliverdin-IX-beta; 5-Hydroxybenzimidazole; 12,18-Didecarboxysiroheme; Dihydro-heme d1; Heme d1; 5-Methoxybenzimidazole; 5-Methoxy-6-methylbenzimidazole

Related pathways
Purine metabolism; Alanine, aspartate and glutamate metabolism; Glycine, serine and threonine metabolism; Riboflavin metabolism
